Homologous recombination - Prevotella sp. oral taxon 299
KEGG pathway pro03440
Organism: Prevotella sp. oral taxon 299 (Prokaryotes > Bacteria > Bacteroidota > Prevotella)
Genes are placed on KEGG's reference pathway by orthology. The organism may not use every step.
Class: Genetic Information Processing > Replication and repair

Homologous recombination (HR) is essential for the accurate repair of DNA double-strand breaks (DSBs), potentially lethal lesions. HR takes place in the late S-G2 phase of the cell cycle and involves the generation of a single-stranded region of DNA, followed by strand invasion, formation of a Holliday junction, DNA synthesis using the intact strand as a template, branch migration and resolution. It is investigated that RecA/Rad51 family proteins play a central role. The breast cancer susceptibility protein Brca2 and the RecQ helicase BLM (Bloom syndrome mutated) are tumor suppressors that maintain genome integrity, at least in part, through HR.

Genes
- HMPREF0669_00342: single-stranded-DNA-specific exonuclease RecJ [K07462; EC 3.1.-.-]
- HMPREF0669_00415: single-strand binding protein [K03111]
- HMPREF0669_01156: DNA replication and repair protein RecF [K03629]
- HMPREF0669_00965: DNA repair protein RecO [K03584]
- HMPREF0669_00402: recombination protein recR [K06187]
- HMPREF0669_00072: protein recA [K03553]
- HMPREF0669_00928: DNA polymerase I [K02335; EC 2.7.7.7]
- HMPREF0669_01737: Holliday junction DNA helicase RuvA [K03550]
- HMPREF0669_00793: Holliday junction ATP-dependent DNA helicase ruvB [K03551; EC 5.6.2.4]
- HMPREF0669_00586: crossover junction endodeoxyribonuclease ruvC [K01159; EC 3.1.21.10]
- HMPREF0669_00733: ATP-dependent DNA helicase RecG [K03655; EC 5.6.2.4]
- HMPREF0669_01028: hypothetical protein [K03655; EC 5.6.2.4]
- HMPREF0669_01144: DNA polymerase III, alpha subunit [K02337; EC 2.7.7.7]
- HMPREF0669_00838: DNA polymerase III, beta subunit [K02338; EC 2.7.7.7]
- HMPREF0669_00134: DNA polymerase III, subunit gamma and tau [K02343; EC 2.7.7.7]
- HMPREF0669_01869: DNA polymerase III, delta subunit [K02340; EC 2.7.7.7]
- HMPREF0669_01111: hypothetical protein [K02341; EC 2.7.7.7]
- HMPREF0669_00389: hypothetical protein [K02342; EC 2.7.7.7]
- HMPREF0669_00839: hypothetical protein [K02342; EC 2.7.7.7]
- HMPREF0669_01464: primosomal protein N' [K04066; EC 5.6.2.4]
